Processive synthesis on the C-strand of the telomere

Organism: Danio rerio
Source: Reactome R-DRE-174414; GO: telomere maintenance via semi-conservative replication (GO:0032201)

Inferred computationally, by protein orthology, from the curated human pathway; names of forms and residue numbers follow that pathway's proteins.

Evidence (PubMed): 1671046

Parent pathway: Telomere C-strand (Lagging Strand) Synthesis
Sub-pathways:
- Removal of the Flap Intermediate from the C-strand

Participating genes (sub-pathways included) (12): A0A8M9PSF9, acd, pcna, pold1, pold2, pold4, pot1, rpa1, rpa2, rpa3, terf2ip, tinf2